Organism: Rattus norvegicus (translated from human by orthology)

Regulation collected from pathway and interaction resources:
- Signalling regulators without a cited paper, each activates [this gene product]: A6K295 [Wang]
- Binding partners, no direction known: Blzf1 [HuRI, IntAct; PMID 20211142, 25416956]

Target: Zfp410
Identifier: A0A8I5ZRB9